A KEGG organism pathway
Organism: Cellulomonas flavigena (Prokaryotes > Bacteria > Actinomycetota > Cellulomonas)
Genes are placed on KEGG's reference pathway by orthology. The organism may not use every step.

Genes:
- Cfla_1113: DNA ligase, NAD-dependent [K01972; EC 6.5.1.2]
- Cfla_1606: DNA polymerase III, alpha subunit [K02337; EC 2.7.7.7]
- Cfla_0002: DNA polymerase III, beta subunit [K02338; EC 2.7.7.7]
- Cfla_2228: DNA polymerase III, delta subunit [K02340; EC 2.7.7.7]
- Cfla_0576: DNA polymerase III, delta prime subunit [K02341; EC 2.7.7.7]
- Cfla_2071: DNA polymerase III, epsilon subunit [K02342; EC 2.7.7.7]
- Cfla_3125: DNA polymerase III, subunits gamma and tau [K02343; EC 2.7.7.7]
- Cfla_1351: single-strand binding protein [K03111]
- Cfla_3699: single-strand binding protein [K03111]
- Cfla_0968: exodeoxyribonuclease VII, large subunit [K03601; EC 3.1.11.6]
- Cfla_2469: UvrD\/REP helicase [K03657; EC 5.6.2.4]
- Cfla_2473: UvrD\/REP helicase [K03657; EC 5.6.2.4]
- Cfla_2539: ATP-dependent DNA helicase PcrA [K03657; EC 5.6.2.4]
- Cfla_2854: UvrD\/REP helicase [K03657; EC 5.6.2.4]

This pathway is Mismatch repair - Cellulomonas flavigena.
KEGG pathway cfl03430
Class: Genetic Information Processing > Replication and repair

DNA mismatch repair (MMR) is a highly conserved biological pathway that plays a key role in maintaining genomic stability. MMR corrects DNA mismatches generated during DNA replication, thereby preventing mutations from becoming permanent in dividing cells. MMR also suppresses homologous recombination and was recently shown to play a role in DNA damage signaling. Defects in MMR are associated with genome-wide instability, predisposition to certain types of cancer including HNPCC, resistance to certain chemotherapeutic agents, and abnormalities in meiosis and sterility in mammalian systems. The Escherichia coli MMR pathway has been extensively studied and is well characterized. In E. coli, the mismatch-activated MutS-MutL-ATP complex licenses MutH to incise the nearest unmethylated GATC sequence. UvrD and an exonuclease generate a gap. This gap is filled by pol III and DNA ligase. The GATC sites are then methylated by Dam. Several human MMR proteins have been identified based on their homology to E. coli MMR proteins. These include human homologs of MutS and MutL. Although E. coli MutS and MutL proteins are homodimers, human MutS and MutL homologs are heterodimers. The role of hemimethylated dGATC sites as a signal for strand discrimination is not conserved from E. coli to human. Human MMR is presumed to be nick-directed in vivo, and is thought to discriminate daughter and template strands using a strand-specific nick.
